# Cobalamin transport and metabolism - Dialister hominis
KEGG pathway dho04980
Organism: Dialister hominis (Prokaryotes > Bacteria > other Bacillota > Dialister)
Derived from the reference map by orthology, which does not show that the pathway is active here.
Class: Organismal Systems > Digestive system

Interactions and regulation (reference wiring, genes placed by orthology):
  Key: -> activation, -| inhibition, => induced expression, =| repressed expression, --- binding, -+- dissociation, ..> indirect effect, -/- lost interaction, ... state change.
  Dia5BBH33_09620 [MMAB] -> Cob(II)alamin (binding/association)
  Cobamide coenzyme --- Dia5BBH33_14360 [MMAA]

Genes:
  Dia5BBH33_09620: ATP--cob(I)alamin adenosyltransferase [K00798; EC 2.5.1.17]
  Dia5BBH33_14360: methylmalonyl Co-A mutase-associated GTPase MeaB [K07588; EC 3.6.5.-]
  metH (Dia5BBH33_11500): 5-methyltetrahydrofolate--homocysteine methyltransferase [K00548; EC 2.1.1.13]
